Organism: Glycine max
Source: MapMan bin assignment (PLAZA 5.0)

Genes assigned to this bin (2):
- LOC100805859 (NAD(P)H-quinone oxidoreductase subunit T, chloroplastic-like)
- LOC100819309 (NAD(P)H-quinone oxidoreductase subunit T, chloroplastic)

MapMan bin: Photosynthesis > photophosphorylation > chlororespiration > NADH dehydrogenase-like (NDH) complex > electron donor-binding subcomplex E > component NdhT
Identifier: 1.1.8.1.5.2
Parent bin: Photosynthesis > photophosphorylation > chlororespiration > NADH dehydrogenase-like (NDH) complex > electron donor-binding subcomplex E
